# alpha-Linolenic acid metabolism - Salinisphaera sp. LB1
KEGG pathway saln00592
Organism: Salinisphaera sp. LB1 (Prokaryotes > Bacteria > other Gammaproteobacteria > Salinisphaera)
Derived from the reference map by orthology, which does not show that the pathway is active here.
Class: Metabolism > Lipid metabolism

[Reactions]
3-Oxo-OPC8-CoA => OPC6-CoA. OPC6-CoA + Acetyl-CoA <=> CoA + 3-Oxo-OPC8-CoA (R07891, EC 2.3.1.16). Catalysed by acetyl-CoA acyltransferase: SALB1_2453.
3-Oxo-OPC6-CoA => OPC4-CoA. OPC4-CoA + Acetyl-CoA <=> CoA + 3-Oxo-OPC6-CoA (R07895, EC 2.3.1.16). Catalysed by acetyl-CoA acyltransferase: SALB1_2453.
3-Oxo-OPC4-CoA => (+)-7-Isojasmonic acid CoA. (+)-7-Isojasmonic acid CoA + Acetyl-CoA <=> CoA + 3-Oxo-OPC4-CoA (R07899, EC 2.3.1.16). Catalysed by acetyl-CoA acyltransferase: SALB1_2453.
